Organism: Trifolium pratense
Source: MapMan bin assignment (PLAZA 5.0)

Genes assigned to this bin (2):
- TPR.G19354
- TPR.G8487

MapMan bin: Amino acid metabolism > biosynthesis > aspartate family > asparagine > asparagine aminotransaminase
Identifier: 4.1.2.1.3
Parent bin: Amino acid metabolism > biosynthesis > aspartate family > asparagine
